FAD biosynthesis in Dromaius novaehollandiae

Class: Cofactor biosynthesis. Proteins placed by automatic annotation (unreviewed entries).

Sub-pathway: FAD from FMN
Step 1 of 1: FAD synthase (EC 2.7.7.2). Genes: ENSDNVG00000017297.1 (A0A8C4KKM0)
  FMN + ATP + H(+) = FAD + diphosphate [RHEA:17237]
